Two-component system - Enterobacter asburiae L1
KEGG pathway eau02020
Organism: Enterobacter asburiae L1 (Prokaryotes > Bacteria > Enterobacteria > Enterobacter)
The steps and any description are KEGG's general ones. This genome's genes are matched to them by orthology.
Class: Environmental Information Processing > Signal transduction

## Interactions and regulation (reference wiring, genes placed by orthology)
  Orthophosphate is linked to phoR (relation type not given).
  phoR activates DI57_13880 [phoB] by phosphorylation.
  DI57_13880 [phoB] induces expression of DI57_13945 [ALP].
  Nitrate/Nitrite is linked to DI57_06260 [narX] and DI57_03075 [narQ] (relation type not given).
  DI57_06260 [narX] activates DI57_06255 [narL] by phosphorylation.
  DI57_06255 [narL] represses expression of DI57_16530 [frdA], DI57_16535 [frdB], DI57_16540 [frdC] and DI57_16545 [frdD].
  DI57_06255 [narL] induces expression of narZ, narH, DI57_06280 [narJ], narI, DI57_07230 [fdnG]/DI57_07235 [fdnG], DI57_07240 [fdnH] and DI57_07245 [fdnI].
  DI57_03075 [narQ] activates DI57_06255 [narL] by phosphorylation.
  Magnesium cation is linked to DI57_10135 [phoQ] (relation type not given).
  DI57_10135 [phoQ] activates DI57_10130 [phoP] by phosphorylation.
  Polymyxin B is linked to DI57_10135 [phoQ] (relation type not given).
  Potassium cation is linked to envZ (relation type not given).
  envZ activates ompR by phosphorylation.
  ompR induces expression of DI57_03920 [ompC] and DI57_11145 [ompF].
  D-Glucose 6-phosphate is linked to DI57_18300 [uhpC] (relation type not given).
  DI57_18300 [uhpC] activates DI57_18305 [uhpB].
  DI57_18305 [uhpB] activates DI57_18310 [uhpA] by phosphorylation.
  DI57_18310 [uhpA] induces expression of uhpT.
  DI57_09180 [rstB] activates DI57_09170 [rstA] by phosphorylation.
  cpxA activates DI57_18950 [cpxR] by phosphorylation.
  DI57_18950 [cpxR] induces expression of DI57_14600 [degP] and DI57_21385 [mzrA].
  DI57_21385 [mzrA] activates envZ.
  DI57_15275 [creC] activates DI57_15280 [creB] by phosphorylation.
  D-Glucose is linked to the complex of DI57_03905 [rcsC] + rcsF (relation type not given).
  The complex of DI57_03905 [rcsC] + rcsF activates DI57_03915 [rcsD] by phosphorylation.
  DI57_03915 [rcsD] activates the complex of rcsA + DI57_03910 [rcsB]/DI57_13120 [rcsB] by phosphorylation.
  DI57_05195 [sdiA] activates sirA.
  DI57_01795 [csrA] induces expression of DI57_01380 [barA].
  DI57_01380 [barA] activates sirA by phosphorylation.
  Fe3+ is linked to DI57_21055 [basS] (relation type not given).
  DI57_21055 [basS] activates DI57_21060 [basR] by phosphorylation.
  DI57_21060 [basR] induces expression of DI57_19835 [arnB].
  Copper is linked to DI57_07620 [cusS] (relation type not given).
  DI57_07620 [cusS] activates DI57_07625 [cusR] by phosphorylation.
  DI57_07625 [cusR] induces expression of DI57_07630 [cusC], DI57_07635 [cusF], DI57_07640 [cusB] and DI57_07645 [cusA].
  DI57_04455 [baeS] activates DI57_04450 [baeR] by phosphorylation.
  DI57_04450 [baeR] induces expression of DI57_04460 [mdtD] and DI57_03070 [acrD].
  DI57_04450 [baeR] represses expression of DI57_04475 [mdtA], DI57_04470 [mdtB] and DI57_04465 [mdtC].
  L-Noradrenaline/L-Adrenaline activates DI57_00365 [qseC].
  DI57_00365 [qseC] activates DI57_00370 [qseB] by phosphorylation.
  DI57_00370 [qseB] induces expression of DI57_05155 [fliC], fliA, DI57_05345 [motA], DI57_05335 [flhD] and DI57_05340 [flhC].
  Potassium cation activates DI57_12405 [kdpD].
  DI57_12405 [kdpD] activates DI57_12410 [kdpE] by phosphorylation.
  DI57_12410 [kdpE] induces expression of DI57_12390 [kdpA], DI57_12395 [kdpB] and DI57_12400 [kdpC].
  Ubiquinone/Menaquinone/2-Demethylmenaquinone inhibits DI57_20920 [arcB].
  DI57_20920 [arcB] activates DI57_15265 [arcA] by phosphorylation.
  DI57_14580 [glnD] activates DI57_02630 [glnB].
  DI57_02630 [glnB] activates glnL.
  glnL activates glnG by phosphorylation.
  glnG induces expression of glnA.
  Nitrogen is linked to glnL (relation type not given).
  L-Noradrenaline/L-Adrenaline is linked to DI57_00365 [qseC] (relation type not given).
  DI57_00365 [qseC] indirectly activates DI57_02615 [glrK].
  DI57_02615 [glrK] activates the complex of DI57_02625 [glrR] + DI57_20955 [rpoN] by phosphorylation.
  The complex of DI57_05355 [cheA] + DI57_07040 [aer] group (DI57_07040 [aer], DI57_21505 [aer], DI57_07785 [tsr], DI57_15570 [tsr], DI57_16220 [tsr], DI57_16335 [tsr], DI57_05395 [tar], DI57_21510 [tar], DI57_07440 [trg], DI57_08080 [trg], DI57_05400 [tap], DI57_00465 [mcp], DI57_06210 [mcp], DI57_09090 [mcp], DI57_10175 [mcp], DI57_16400 [mcp]) + DI57_05360 [cheW] activates DI57_05415 [cheY], DI57_05410 [cheB] and DI57_03795 [cheV] by phosphorylation.
  DI57_05410 [cheB] inhibits DI57_07040 [aer] group by demethylation.
  DI57_05405 [cheR] activates DI57_07040 [aer] group by methylation.
  Citrate is linked to DI57_00570 [dpiB]/DI57_01065 [dpiB] (relation type not given).
  DI57_00570 [dpiB]/DI57_01065 [dpiB] activates dpiA by phosphorylation.
  dpiA induces expression of DI57_00585 [citC], DI57_00590 [citD], DI57_00595 [citE], DI57_00600 [citF], DI57_00605 [citX] and DI57_00610 [citG].
  Fumarate is linked to DI57_04990 [dcuS] (relation type not given).
  DI57_04990 [dcuS] activates DI57_04985 [dcuR] by phosphorylation.
  DI57_04985 [dcuR] induces expression of DI57_05295 [dcuB].
  Pyruvate activates DI57_04305 [btsS].
  DI57_04305 [btsS] activates DI57_04310 [btsR] by phosphorylation.
  DI57_04310 [btsR] induces expression of DI57_15635 [btsT].
  Pyruvate activates DI57_03315 [pyrS].
  DI57_03315 [pyrS] activates DI57_03310 [pyrR] by phosphorylation.
  DI57_03310 [pyrR] induces expression of DI57_17575 [oxlT].
  DI57_10430 [flgM] inhibits fliA.

## Genes
  phoR (DI57_13875): phosphate regulon sensor protein [K07636; EC 2.7.13.3]
  DI57_13880: transcriptional regulator PhoB [K07657]
  DI57_13945: alkaline phosphatase [K01077; EC 3.1.3.1]
  DI57_18550: phosphate ABC transporter substrate-binding protein [K02040]
  DI57_10135: sensor protein PhoQ [K07637; EC 2.7.13.3]
  DI57_10130: transcriptional regulator [K07660]
  envZ (DI57_20115): osmolarity sensor protein [K07638; EC 2.7.13.3]
  ompR (DI57_20110): osmolarity response regulator [K07659]
  DI57_03920: membrane protein [K09475]
  DI57_11145: porin [K09476]
  cpxA (DI57_18945): two-component sensor protein [K07640; EC 2.7.13.3]
  DI57_18950: transcriptional regulator [K07662]
  DI57_21385: EnvZ/OmpR regulon moderator [K25864]
  DI57_09180: sensor protein RstB [K07639; EC 2.7.13.3]
  DI57_09170: transcriptional regulator [K07661]
  DI57_14600: serine endoprotease [K04771; EC 3.4.21.107]
  DI57_15275: histidine kinase [K07641; EC 2.7.13.3]
  DI57_15280: transcriptional regulator [K07663]
  DI57_04455: histidine kinase [K07642; EC 2.7.13.3]
  DI57_04450: transcriptional regulator [K07664]
  DI57_04475: multidrug transporter [K07799]
  DI57_04470: multidrug transporter [K07788]
  DI57_04465: multidrug transporter [K07789]
  DI57_04460: transporter [K18326]
  DI57_03070: multidrug transporter [K18324]
  DI57_21055: sensor protein BasS/PmrB [K07643; EC 2.7.13.3]
  DI57_21060: XRE family transcriptional regulator [K07771]
  DI57_19835: UDP-4-amino-4-deoxy-L-arabinose-oxoglutarate aminotransferase [K07806; EC 2.6.1.87]
  DI57_07620: histidine kinase [K07644; EC 2.7.13.3]
  DI57_07625: transcriptional regulator [K07665]
  DI57_07630: membrane protein [K07796]
  DI57_07635: copper ABC transporter substrate-binding protein [K07810]
  DI57_07640: copper resistance protein [K07798]
  DI57_07645: cation transporter [K07787]
  DI57_10860: 5-hydroxyisourate hydrolase [K07127; EC 3.5.2.17]
  DI57_18150: hydroxyisourate hydrolase [K07127; EC 3.5.2.17]
  DI57_20720: TMAO/DMSO reductase [K07147; EC 1.8.-.-]
  DI57_20715: sulfite oxidase subunit YedZ [K17247]
  DI57_00365: sensor protein QseC [K07645; EC 2.7.13.3]
  DI57_00370: transcriptional regulator [K07666]
  DI57_05335: transcriptional regulator [K02403]
  DI57_05340: transcriptional regulator [K02402]
  DI57_05155: flagellin [K02406]
  fliA (DI57_05165): flagellar biosynthesis sigma factor [K02405]
  DI57_05345: flagellar motor protein MotA [K02556]
  DI57_12405: sensor protein KdpD [K07646; EC 2.7.13.3]
  DI57_12410: transcriptional regulator [K07667]
  DI57_12390: potassium-transporting ATPase subunit A [K01546]
  DI57_12395: potassium-transporting ATPase subunit B [K01547; EC 7.2.2.6]
  DI57_12400: potassium-transporting ATPase subunit C [K01548]
  DI57_20920: aerobic respiration control sensor protein ArcB [K07648; EC 2.7.13.3]
  DI57_15265: TorR family transcriptional regulator [K07773]
  dnaA (DI57_18480): chromosomal replication initiation protein [K02313]
  DI57_10905: AMP-dependent synthetase [K03367; EC 6.1.1.13]
  DI57_10900: cytochrome C552 [K03739]
  DI57_10910: cytochrome C550 [K14188; EC 6.1.1.13]
  DI57_10890: DltD [K03740]
  DI57_07395: D-alanyl-D-alanine dipeptidase [K08641; EC 3.4.13.22]
  DI57_12895: outer membrane receptor protein [K19611]
  DI57_00570: histidine kinase [K07700; EC 2.7.13.3]
  DI57_01065: histidine kinase [K07700; EC 2.7.13.3]
  dpiA (DI57_00565): two-component response regulator DpiA [K07702]
  dpiA (DI57_01060): two-component response regulator DpiA [K07702]
  DI57_00585: citrate (pro-3S)-lyase [K01910; EC 6.2.1.22]
  DI57_00590: citrate lyase subunit gamma [K01646]
  DI57_00595: citrate lyase subunit beta [K01644; EC 4.1.3.34]
  DI57_00600: citrate lyase subunit alpha [K01643; EC 2.8.3.10]
  DI57_00605: apo-citrate lyase phosphoribosyl-dephospho-CoA transferase [K05964; EC 2.7.7.61]
  DI57_00610: 2-(5'-triphosphoribosyl)-3'-dephospho CoA synthase [K05966; EC 2.4.2.52]
  DI57_04990: histidine kinase [K07701; EC 2.7.13.3]
  DI57_04985: transcriptional regulator [K07703]
  DI57_05295: C4-dicarboxylate transporter [K07792]
  DI57_07105: malate dehydrogenase [K00027; EC 1.1.1.38]
  DI57_07325: NAD-dependent malic enzyme [K00027; EC 1.1.1.38]
  DI57_07115: malate permease [K11616]
  DI57_04305: histidine kinase [K27882; EC 2.7.13.3]
  DI57_04310: two-component response-regulatory protein YehT [K27883]
  DI57_15635: carbon starvation protein A [K23676]
  DI57_03315: membrane protein [K27884; EC 2.7.13.3]
  DI57_03310: LytTR family transcriptional regulator [K27885]
  DI57_17575: membrane protein [K08177]
  DI57_06260: nitrate/nitrite sensor protein NarX [K07673; EC 2.7.13.3]
  DI57_06255: transcriptional regulator NarL [K07684]
  DI57_03075: nitrate/nitrite sensor protein NarQ [K07674; EC 2.7.13.3]
  narZ (DI57_06270): nitrate reductase [K00370; EC 1.7.5.1, 1.7.99.-]
  narH (DI57_06275): nitrate reductase [K00371; EC 1.7.5.1, 1.7.99.-]
  narI (DI57_06285): nitrate reductase [K00374; EC 1.7.5.1, 1.7.99.-]
  DI57_06280: nitrate reductase [K00373]
  DI57_07230: sulfate ABC transporter substrate-binding protein [K08348; EC 1.17.5.3]
  DI57_07235: formate dehydrogenase [K08348; EC 1.17.5.3]
  DI57_07240: formate dehydrogenase [K08349]
  DI57_07245: formate dehydrogenase [K08350]
  DI57_16530: fumarate reductase [K00244; EC 1.3.5.1]
  DI57_16535: fumarate reductase [K00245; EC 1.3.5.1]
  DI57_16540: fumarate reductase [K00246]
  DI57_16545: fumarate reductase [K00247]
  DI57_18300: regulatory protein UhpC [K07783]
  DI57_18305: histidine kinase [K07675; EC 2.7.13.3]
  DI57_18310: transcriptional regulator [K07686]
  uhpT (DI57_18295): sugar phosphate antiporter [K07784]
  rcsF (DI57_14435): membrane protein [K06080]
  DI57_03905: histidine kinase [K07677; EC 2.7.13.3]
  DI57_03915: hypothetical protein [K07676; EC 2.7.13.3]
  rcsA (DI57_05055): capsule biosynthesis protein CapA [K07781]
  DI57_03910: transcriptional regulator [K07687]
  DI57_13120: hypothetical protein [K07687]
  DI57_01380: histidine kinase [K07678; EC 2.7.13.3]
  sirA (DI57_05205): response regulator [K07689]
  DI57_05195: LuxR family transcriptional regulator [K07782]
  DI57_01795: carbon storage regulator [K03563]
  DI57_13240: fimbriae Z protein [K07688]
  DI57_18110: fimbrial protein [K07688]
  DI57_05370: polyketide synthase [K27078]
  DI57_05375: fimbrial protein [K27078]
  DI57_05390: fimbrial protein [K27078]
  DI57_15535: spore coat protein [K27078]
  DI57_15550: spore coat protein [K27078]
  DI57_05380: sigma-fimbriae chaperone protein [K07346]
  DI57_05435: pilus assembly protein [K07346]
  DI57_11940: long polar fimbrial chaperone LpfB [K07346]
  DI57_13145: hypothetical protein [K07346]
  DI57_13160: long polar fimbrial chaperone LpfB [K07346]
  DI57_15540: pilus assembly protein [K07346]
  DI57_18120: pilus assembly protein PapD [K07346]
  DI57_05385: fimbrial assembly protein [K07347]
  DI57_05430: membrane protein [K07347]
  DI57_11945: fimbrial assembly protein [K07347]
  DI57_13140: outer membrane usher protein [K07347]
  DI57_15545: porin [K07347]
  DI57_18125: pilus assembly protein PapC [K07347]
  DI57_14580: protein-PII uridylyltransferase [K00990; EC 2.7.7.59]
  DI57_02630: nitrogen regulatory protein P-II 1 [K04751]
  glnL (DI57_18770): nitrogen regulation protein NR(II) [K07708; EC 2.7.13.3]
  glnG (DI57_18765): nitrogen regulation protein NR(I) [K07712]
  glnA (DI57_18775): glutamine synthetase [K01915; EC 6.3.1.2]
  DI57_01105: acetyl-CoA acetyltransferase [K00626; EC 2.3.1.9]
  DI57_09680: acetyl-CoA acetyltransferase [K00626; EC 2.3.1.9]
  DI57_19670: C4-dicarboxylate transporter [K11103]
  DI57_20955: RNA polymerase factor sigma-54 [K03092]
  DI57_02615: histidine kinase [K07711; EC 2.7.13.3]
  DI57_02625: response regulator GlrR [K07715]
  DI57_05405: chemotaxis protein CheR [K00575; EC 2.1.1.80]
  DI57_00465: chemotaxis protein [K03406]
  DI57_06210: chemotaxis protein [K03406]
  DI57_09090: chemotaxis protein [K03406]
  DI57_10175: chemotaxis protein [K03406]
  DI57_16400: chemotaxis protein [K03406]
  DI57_07785: chemotaxis protein [K05874]
  DI57_15570: chemotaxis protein [K05874]
  DI57_16220: chemotaxis protein [K05874]
  DI57_16335: chemotaxis protein [K05874]
  DI57_05395: chemotaxis protein [K05875]
  DI57_21510: chemotaxis protein [K05875]
  DI57_07440: Tar [K05876]
  DI57_08080: chemotaxis protein [K05876]
  DI57_05400: methyl-accepting protein IV [K05877]
  DI57_07040: chemotaxis protein [K03776]
  DI57_21505: aerotaxis receptor Aer [K03776]
  DI57_05360: chemotaxis protein CheW [K03408]
  DI57_05355: chemotaxis protein CheA [K03407; EC 2.7.13.3]
  DI57_05415: chemotaxis protein CheY [K03413]
  DI57_05410: chemotaxis protein [K03412; EC 3.1.1.61, 3.5.1.44]
  DI57_03795: chemotaxis protein CheV [K03415]
  artP (DI57_12580): arginine transporter ATP-binding subunit [K10004; EC 7.4.2.1]
  DI57_12575: amino acid ABC transporter permease [K10002]
  DI57_12570: amino acid ABC transporter permease [K10003]
  DI57_12565: amino acid transporter [K10001]
  DI57_20265: Crp/Fnr family transcriptional regulator [K10914]
  DI57_06580: enoyl-CoA hydratase [K13816]
  DI57_07780: glutaminase [K01425; EC 3.5.1.2]
  DI57_06910: cytochrome D ubiquinol oxidase subunit I [K00425; EC 7.1.1.7]
  DI57_08025: cytochrome D ubiquinol oxidase subunit I [K00425; EC 7.1.1.7]
  DI57_12285: cytochrome d terminal oxidase subunit 1 [K00425; EC 7.1.1.7]
  DI57_06905: ubiquinol oxidase subunit II [K00426; EC 7.1.1.7]
  DI57_08030: ubiquinol oxidase subunit II [K00426; EC 7.1.1.7]
  DI57_12280: cytochrome d ubiquinol oxidase subunit 2 [K00426; EC 7.1.1.7]
  DI57_00290: membrane protein [K12340]
  DI57_04340: polysaccharide export protein Wza [K01991]
  DI57_04515: polysaccharide export protein Wza [K01991]
  DI57_04345: protein tyrosine phosphatase [K25307; EC 3.1.3.48]
  DI57_04520: protein tyrosine phosphatase [K25307; EC 3.1.3.48]
  DI57_04350: protein-tyrosine kinase [K16692; EC 2.7.10.3]
  DI57_04525: tyrosine protein kinase [K16692; EC 2.7.10.3]
  DI57_19295: UDP-N-acetylglucosamine 2-epimerase [K01791; EC 5.1.3.14]
  wecC (DI57_19300): UDP-N-acetyl-D-mannosamine dehydrogenase [K02472; EC 1.1.1.336]
  DI57_12115: acyl-CoA thioesterase [K01051; EC 3.1.1.11]
  DI57_10430: Negative regulator of flagellin synthesis [K02398]
